D-Glutamine and D-glutamate metabolism in Thermofilum pendens Hrk 5
Subsystem of KBase model GCF_000015225.1, a genome-scale metabolic model of Thermofilum pendens Hrk 5. It holds 3 reactions.
The model file names no subsystems; reactions are grouped by the subsystem or pathway that their identifiers have in BiGG, VMH, KEGG or MetaCyc, so a group may be only a fragment of its pathway.

reaction | equation | compartment | EC | gene rule | PMID
rxn02286_c0: UDP-N-acetylmuramate:L-alanine ligase (ADP-forming) | ATP + L-Alanine + UDP-MurNAc -> ADP + Phosphate + H+ + UDP-N-acetylmuramoyl-L-alanine | cytosol | 6.3.2.8 | - | -
rxn02008_c0: UDP-N-acetylmuramoyl-L-alanine:D-glutamate ligase(ADP-forming) | ATP + D-Glutamate + UDP-N-acetylmuramoyl-L-alanine -> ADP + Phosphate + H+ + UDP-N-acetylmuramoyl-L-alanyl-D-glutamate | cytosol | 6.3.2.9 | - | -
rxn00193_c0: glutamate racemase | L-Glutamate -> D-Glutamate | cytosol | 5.1.1.3 | - | -